Organism: Actinidia chinensis
Source: MapMan bin assignment (PLAZA 5.0)

Genes assigned to this bin (2):
- Actinidia10589
- Actinidia30358

MapMan bin: RNA processing > messenger ribonucleoparticle (mRNP) export > TREX/THO mRNP trafficking complex > THO subcomplex > component THOC3/Tex1
Identifier: 16.10.1.1.3
Parent bin: RNA processing > messenger ribonucleoparticle (mRNP) export > TREX/THO mRNP trafficking complex > THO subcomplex
